Organism: Kribbella jejuensis. Proteins placed by automatic annotation (unreviewed entries).

Sub-pathway: 7,8-dihydroneopterin triphosphate from GTP
Step 1 of 1: GTP cyclohydrolase I (EC 3.5.4.16). Genes: folE (FB475_7252, A0A542DB10), folE (FB475_2455, A0A542ESL2)
  GTP + H2O = 7,8-dihydroneopterin 3'-triphosphate + formate + H(+) [RHEA:17473]

Pathway: 7,8-dihydroneopterin triphosphate biosynthesis (cofactor biosynthesis) in Kribbella jejuensis.
